Pathway: Vitamin B6 metabolism - Cytobacillus spongiae
KEGG pathway cspg00750
Organism: Cytobacillus spongiae (Prokaryotes > Bacteria > Bacilli > Cytobacillus)
Genes are placed on KEGG's reference pathway by orthology. The organism may not use every step.
Class: Metabolism > Metabolism of cofactors and vitamins

Reactions
2-Oxo-3-hydroxy-4-phosphobutanoate <=> O-Phospho-4-hydroxy-L-threonine. O-Phospho-4-hydroxy-L-threonine + 2-Oxoglutarate <=> 2-Oxo-3-hydroxy-4-phosphobutanoate + L-Glutamate (R05085, EC 2.6.1.52). Catalysed by phosphoserine aminotransferase: serC (LS684_05475).
D-Ribose 5-phosphate + D-Glyceraldehyde 3-phosphate + L-Glutamine => Pyridoxal phosphate. D-Ribose 5-phosphate + D-Glyceraldehyde 3-phosphate + L-Glutamine <=> Pyridoxal phosphate + L-Glutamate + 3 H2O + Orthophosphate (R10089, EC 4.3.3.6). Catalysed by pyridoxal 5'-phosphate synthase pdxS subunit: pdxS (LS684_00085); pyridoxal 5'-phosphate synthase pdxT subunit: pdxT (LS684_00090).
O-Phospho-4-hydroxy-L-threonine => 4-Hydroxy-L-threonine. O-Phospho-4-hydroxy-L-threonine + H2O <=> 4-Hydroxy-L-threonine + Orthophosphate (R05086, EC 4.2.3.1). Catalysed by threonine synthase: thrC (LS684_17495).
Pyridoxal => Pyridoxal phosphate. ATP + Pyridoxal <=> ADP + Pyridoxal phosphate (R00174, EC 2.7.1.35). Catalysed by pyridoxine kinase: pdxK (LS684_19725).
Pyridoxine => Pyridoxine phosphate. ATP + Pyridoxine <=> ADP + Pyridoxine phosphate (R01909, EC 2.7.1.35). Catalysed by pyridoxine kinase: pdxK.
Pyridoxamine => Pyridoxamine phosphate. ATP + Pyridoxamine <=> ADP + Pyridoxamine phosphate (R02493, EC 2.7.1.35). Catalysed by pyridoxine kinase: pdxK.

Compounds on the reference map, across all species
Pyridoxal phosphate; L-Glutamine; D-Ribose 5-phosphate; D-Glyceraldehyde 3-phosphate; Succinate semialdehyde; Pyridoxal; Glycolaldehyde; D-Erythrose 4-phosphate; Pyridoxine; Pyridoxamine; Pyridoxine phosphate; Pyridoxamine phosphate; 4-Pyridoxate; 4-Pyridoxolactone; 2-(Acetamidomethylene)succinate; 3-Hydroxy-2-methylpyridine-5-carboxylate; 4-Phospho-D-erythronate; 2-(Hydroxymethyl)-4-oxobutanoate; 3-Hydroxy-2-methylpyridine-4,5-dicarboxylate; 2-(Hydroxymethyl)-3-(acetamidomethylene)succinate; 3-Hydroxy-4-hydroxymethyl-2-methylpyridine-5-carboxylate; 2-Methyl-3-hydroxy-5-formylpyridine-4-carboxylate; Isopyridoxal; 5-Pyridoxolactone; 2-Oxo-3-hydroxy-4-phosphobutanoate; O-Phospho-4-hydroxy-L-threonine; 4-Hydroxy-L-threonine; 2-Amino-3-oxo-4-phosphonooxybutyrate; 3-Amino-2-oxopropyl phosphate

Modules complete in this genome
Pyridoxal phosphate biosynthesis, R5P + glyceraldehyde-3P + glutamine => pyridoxal-P (M00916)

Related pathways
Glycolysis / Gluconeogenesis; Pentose phosphate pathway; Glyoxylate and dicarboxylate metabolism; Butanoate metabolism; Thiamine metabolism
